Organism: Loigolactobacillus rennini DSM 20253. Proteins placed by automatic annotation (unreviewed entries).

Member: acyl phosphate:glycerol-3-phosphate acyltransferase (EC 2.3.1.275). Genes: plsY (FC24_GL000780, A0A0R2DDP6)
  an acyl phosphate + sn-glycerol 3-phosphate = a 1-acyl-sn-glycero-3-phosphate + phosphate [RHEA:34075]
Member: phosphate acyltransferase (EC 2.3.1.274). Genes: plsX (FC24_GL000046, A0A0R2D5Z8)
  a fatty acyl-[ACP] + phosphate = an acyl phosphate + holo-[ACP] [RHEA:42292]

Pathway: phospholipid metabolism (lipid metabolism) in Loigolactobacillus rennini DSM 20253.
